Fatty acid metabolism in Hirondellea gigas

Class: Lipid metabolism. Proteins placed by automatic annotation (unreviewed entries).

Other members. Genes: A0A2P2I5P8
